EMBL GEMs Ferrithrix thermotolerans DSM 19514: genome-scale metabolic model of Ferrithrix thermotolerans DSM 19514
Built automatically with CarveMe from the RefSeq genome (Machado et al. 2018, PMID 30192979).

The model has 1229 reactions, 944 metabolites and 526 genes. Metabolites by compartment: cytosol 717, periplasm 127, extracellular space 100.
The model file names no subsystems; reactions are grouped by the subsystem or pathway that their identifiers have in BiGG, VMH, KEGG or MetaCyc, so a group may be only a fragment of its pathway.

Subsystems (reactions, genes):
- Cell Envelope Biosynthesis: 110, 41
- Exchange and demand reactions: 100, 0
- Glycerophospholipid metabolism: 97, 9
- Cofactor and Prosthetic Group Biosynthesis: 96, 75
- Transport, Inner Membrane: 75, 19
- Nucleotide Salvage Pathway: 66, 38
- Alternate Carbon Metabolism: 55, 52
- Membrane Lipid Metabolism: 51, 23
- Transport, Outer Membrane Porin: 46, 2
- Transport: 30, 12
- Transport, extracellular: 24, 7
- Arginine and proline metabolism: 23, 19
- Reactions with no subsystem: 23, 13
- Purine and Pyrimidine Biosynthesis: 22, 21
- Tyrosine, Tryptophan, and Phenylalanine Metabolism: 20, 23
- Valine, leucine, and isoleucine metabolism: 18, 13
- Glycolysis / Gluconeogenesis: 18, 23
- Inorganic Ion Transport and Metabolism: 17, 5
- Methionine Metabolism: 16, 13
- Threonine and Lysine Metabolism: 13, 13
- Folate Metabolism: 12, 8
- Murein Recycling: 11, 7
- PHAs Metabolism: 10, 1
- Histidine metabolism: 10, 9
- Membrane Metabolism: 10, 1
- Pentose phosphate pathway: 10, 9
- Citric Acid Cycle: 9, 11
- Cysteine Metabolism: 9, 7
- Oxidative Phosphorylation: 8, 11
- Murein Biosynthesis: 8, 4
- Aromatic Compound degradation: 7, 3
- Transport, Outer Membrane: 7, 2
- Lysine metabolism: 7, 5
- Valine, leucine and isoleucine degradation: 7, 6
- Lipids: 6, 5
- Pyruvate metabolism: 6, 5
- Alanine and Aspartate Metabolism: 6, 6
- Redox Metabolism: 6, 4
- Amino acids and related molecules: 6, 5
- Glycine and Serine Metabolism: 6, 6
- Aromatic Compounds Degradation, Toluene Pathway: 5, 4
- Polyprenyl Metabolism: 5, 2
- Vitamins and Cofactor Biosynthesis: 5, 3
- Anaplerotic Reactions: 5, 5
- Sulfur metabolism: 5, 2
- 4 hydroxyphenylacetate catabolism: 4, 2
- Amino Acid Metabolism: 4, 6
- Methylglyoxal Metabolism: 4, 7
- Purine metabolism: 4, 1
- Fatty acid synthesis: 4, 2
- Glutamate metabolism: 4, 9
- Central Metabolism: 4, 6
- Fatty Acid Degradation: 3, 4
- Propanoate metabolism: 3, 5
- Lysine biosynthesis: 3, 1
- Folate biosynthesis: 3, 1
- Fatty acid activation: 3, 3
- Energy Metabolism: 3, 4
- Carbohydrates and related molecules: 3, 2
- Galactose metabolism: 3, 1
- Glycine, serine and threonine metabolism: 3, 7
- Nitrogen metabolism: 3, 1
- Glycine, serine, alanine, and threonine metabolism: 3, 2
- Nucleotide Metabolism: 2, 2
- Glycerolipid metabolism: 2, 1
- Membrane bioenergetics: 2, 4
- Riboflavin metabolism: 2, 2
- Putative Transporters: 2, 1
- Fructose and mannose metabolism: 2, 3
- Biomass and maintenance functions: 2, 2
- TCA cycle: 2, 4
- Gluconeogenesis: 2, 1
- Respiration: 2, 2
- Ubiquinone and other terpenoid-quinone biosynthesis: 1, 1
- Benzoate degradation: 1, 2
- Tyrosine metabolism: 1, 0
- Nucleotides: 1, 1
- Thiamine metabolism: 1, 0
- IMP Biosynthesis: 1, 3
- Starch metabolism: 1, 1
- Pyrimidine metabolism: 1, 1
- Phenylacetyl-CoA pathway: 1, 3
- Fatty Acid Metabolism: 1, 0
- One carbon pool by folate: 1, 2
- Glyoxylate Metabolism: 1, 1
- Glycogen Metabolism: 1, 1
- Glyoxylate and dicarboxylate metabolism: 1, 1
- Other Amino Acid Metabolism: 1, 0
- Butanoate metabolism: 1, 1
- Terpenoid backbone biosynthesis: 1, 1
- Fatty acid elongation: 1, 2
- Anaplerotic Pathway: 1, 0
- Starch and sucrose metabolism: 1, 1
- Inositol phosphate metabolism: 1, 1
- 1 2 Propanediol Catabolism: 1, 1
- Inositol Metabolism: 1, 1
- Nicotinate and nicotinamide metabolism: 1, 1
- Other: 1, 0
- NAD Metabolism: 1, 0
- Glutathione metabolism: 1, 2
- Aromatic Acid Breakdown: 1, 1
- Phenylalanine metabolism: 1, 5
- CoA Biosynthesis: 1, 1
- Nucleotides and nucleic acids: 1, 1
- Calvin cycle/Pentose phosphate pathway: 1, 1
- Raffinose Metabolism: 1, 1
- Alternate Carbon source: 1, 1
- Carbon fixation: 1, 2
- Secondary transporters: 1, 0
- Oxidoreduction of electron transfer metabolites: 1, 1
- FUM transport: 1, 0
- SUC transport: 1, 0
- Lipopolysaccharide biosynthesis: 1, 1
- Cofactor and Prosthetic Group Metabolism: 1, 4
- Tryptophan metabolism: 1, 1

Biomass reaction Biomass reaction: 0.000215957 10-Formyltetrahydrofolate + 0.497466 L-Alanine + 0.000215957 S-Adenosyl-L-methionine + 0.286451 L-Arginine + 0.233442 L-Asparagine + 0.233442 L-Aspartate + 52.4155 ATP + 0.00504062 Calcium + 0.00504062 Chloride + 0.000557809 Coenzyme A + 9.68419e-05 Co2+ + 0.129292 CTP + 0.000686609 Cu2+ + 0.0886878 L-Cysteine + 0.0253397 DATP + 0.0261638 DCTP + 0.0261638 DGTP + 0.0253397 DTTP + 0.000215957 Flavin adenine dinucleotide oxidized + 0.00650293 Fe2+ + 0.00756142 Fe3+ + 0.254849 L-Glutamine + 0.254849 L-Glutamate + 0.59329 Glycine + 0.208303 GTP + 47.0666 H2O + 0.0917461 L-Histidine + 0.281354 L-Isoleucine + 0.189029 Potassium + 0.436303 L-Leucine + 0.332324 L-Lysine + 0.148832 L-Methionine + 0.00840103 Magnesium + 0.000215957 5,10-Methylenetetrahydrofolate + 0.000669178 Mn2+ + 9.68419e-05 Menaquinol 8 + 0.00177318 Nicotinamide adenine dinucleotide + 0.000432883 Nicotinamide adenine dinucleotide phosphate + 0.179414 L-Phenylalanine + 0.214074 L-Proline + 0.000215957 Pyridoxal 5'-phosphate + 0.000215957 Riboflavin + 0.208977 L-Serine + 0.004201 Sulfate + 0.000215957 5,6,7,8-Tetrahydrofolate + 0.000215957 Thiamine diphosphate + 0.245675 L-Threonine + 0.0550478 L-Tryptophan + 0.133541 L-Tyrosine + 0.0968419 Undecaprenyl-diphospho-N-acetylmuramoyl-(N-acetylglucosamine)-L-ala-D-glu-meso-2,6-diaminopimeloyl-D-ala-D-ala + 0.139553 UTP + 0.409798 L-Valine + 0.000330231 Zinc => 52.2462 ADP + 52.2462 H+ + 52.242 Phosphate + 0.749462 Diphosphate